# Valine, leucine and isoleucine biosynthesis - Pseudoalteromonas aliena
KEGG pathway paln00290
Organism: Pseudoalteromonas aliena (Prokaryotes > Bacteria > other Gammaproteobacteria > Pseudoalteromonas)
Derived from the reference map by orthology, which does not show that the pathway is active here.
Only part of this genome's gene assignments is listed here.
Class: Metabolism > Amino acid metabolism

## Valine/isoleucine biosynthesis, pyruvate => valine / 2-oxobutanoate => isoleucine (module M00019, complete in this genome)
1. Pyruvate => (S)-2-Acetolactate. (S)-2-Acetolactate + CO2 <=> 2 Pyruvate (R00226, EC 2.2.1.6). Catalysed by acetolactate synthase I/II/III large subunit: B0W48_01150, B0W48_06670; acetolactate synthase I/III small subunit: B0W48_01145; acetolactate synthase II small subunit: B0W48_06665.
2. (S)-2-Acetolactate <=> 3-Hydroxy-3-methyl-2-oxobutanoic acid (R05071, EC 1.1.1.86). Catalysed by ketol-acid reductoisomerase: B0W48_12810.
3. 3-Hydroxy-3-methyl-2-oxobutanoic acid <=> (R)-2,3-Dihydroxy-3-methylbutanoate. (R)-2,3-Dihydroxy-3-methylbutanoate + NADP+ <=> 3-Hydroxy-3-methyl-2-oxobutanoic acid + NADPH + H+ (R04440, EC 1.1.1.86). Catalysed by ketol-acid reductoisomerase: B0W48_12810.
- Alternative to steps 2-3: (S)-2-Acetolactate => (R)-2,3-Dihydroxy-3-methylbutanoate. (R)-2,3-Dihydroxy-3-methylbutanoate + NADP+ <=> (S)-2-Acetolactate + NADPH + H+ (R04439, EC 1.1.1.86). Catalysed by ketol-acid reductoisomerase: B0W48_12810.
4. (R)-2,3-Dihydroxy-3-methylbutanoate => 3-Methyl-2-oxobutanoic acid. (R)-2,3-Dihydroxy-3-methylbutanoate <=> 3-Methyl-2-oxobutanoic acid + H2O (R04441, EC 4.2.1.9). Catalysed by dihydroxy-acid dehydratase: B0W48_06660.
5. 3-Methyl-2-oxobutanoic acid => L-Valine. L-Valine + 2-Oxoglutarate <=> 3-Methyl-2-oxobutanoic acid + L-Glutamate (R01214, EC 2.6.1.42). Catalysed by branched-chain amino acid aminotransferase: B0W48_17930.
6. New starting compound: 2-Oxobutanoate => (S)-2-Aceto-2-hydroxybutanoate. Pyruvate + 2-Oxobutanoate <=> (S)-2-Aceto-2-hydroxybutanoate + CO2 (R08648, EC 2.2.1.6). Catalysed by acetolactate synthase I/II/III large subunit: B0W48_01150, B0W48_06670; acetolactate synthase I/III small subunit: B0W48_01145; acetolactate synthase II small subunit: B0W48_06665.
7. (S)-2-Aceto-2-hydroxybutanoate <=> (R)-3-Hydroxy-3-methyl-2-oxopentanoate (R05069, EC 1.1.1.86). Catalysed by ketol-acid reductoisomerase: B0W48_12810.
8. (R)-3-Hydroxy-3-methyl-2-oxopentanoate <=> (R)-2,3-Dihydroxy-3-methylpentanoate. (R)-2,3-Dihydroxy-3-methylpentanoate + NADP+ <=> (R)-3-Hydroxy-3-methyl-2-oxopentanoate + NADPH + H+ (R05068, EC 1.1.1.86). Catalysed by ketol-acid reductoisomerase: B0W48_12810.
9. (R)-2,3-Dihydroxy-3-methylpentanoate => (S)-3-Methyl-2-oxopentanoic acid. (R)-2,3-Dihydroxy-3-methylpentanoate <=> (S)-3-Methyl-2-oxopentanoic acid + H2O (R05070, EC 4.2.1.9). Catalysed by dihydroxy-acid dehydratase: B0W48_06660.
10. (S)-3-Methyl-2-oxopentanoic acid => L-Isoleucine. L-Isoleucine + 2-Oxoglutarate <=> (S)-3-Methyl-2-oxopentanoic acid + L-Glutamate (R02199, EC 2.6.1.42). Catalysed by branched-chain amino acid aminotransferase: B0W48_17930.

## Leucine biosynthesis, 2-oxoisovalerate => 2-oxoisocaproate (module M00432, complete in this genome)
1. 3-Methyl-2-oxobutanoic acid + Acetyl-CoA => alpha-Isopropylmalate. alpha-Isopropylmalate + CoA <=> Acetyl-CoA + 3-Methyl-2-oxobutanoic acid + H2O (R01213, EC 2.3.3.13). Catalysed by 2-isopropylmalate synthase: B0W48_07415.
2. alpha-Isopropylmalate <=> (2R,3S)-3-Isopropylmalate. alpha-Isopropylmalate <=> 2-Isopropylmaleate + H2O (R03968, EC 4.2.1.33). Catalysed by 3-isopropylmalate/(R)-2-methylmalate dehydratase large subunit: B0W48_07405; 3-isopropylmalate/(R)-2-methylmalate dehydratase small subunit: B0W48_07400. Then: (2R,3S)-3-Isopropylmalate <=> 2-Isopropylmaleate + H2O (R04001, EC 4.2.1.33). Catalysed by 3-isopropylmalate/(R)-2-methylmalate dehydratase large subunit: B0W48_07405; 3-isopropylmalate/(R)-2-methylmalate dehydratase small subunit: B0W48_07400.
3. (2R,3S)-3-Isopropylmalate => 4-Methyl-2-oxopentanoate. (2R,3S)-3-Isopropylmalate + NAD+ <=> (2S)-2-Isopropyl-3-oxosuccinate + NADH + H+ (R04426, EC 1.1.1.85). Catalysed by 3-isopropylmalate dehydrogenase: B0W48_07410. Then: 4-Methyl-2-oxopentanoate + CO2 <=> (2S)-2-Isopropyl-3-oxosuccinate (R01652). Non-enzymatic.

## Isoleucine biosynthesis, pyruvate => 2-oxobutanoate (module M00535, partly present)
1. Pyruvate => (R)-2-Methylmalate. Reaction R07399.
2. (R)-2-Methylmalate => 2-Methylmaleate. (R)-2-Methylmalate <=> 2-Methylmaleate + H2O (R03896, EC 4.2.1.35). Catalysed by 3-isopropylmalate/(R)-2-methylmalate dehydratase large subunit: B0W48_07405; 3-isopropylmalate/(R)-2-methylmalate dehydratase small subunit: B0W48_07400.
3. 2-Methylmaleate => D-erythro-3-Methylmalate. 2-Methylmaleate + H2O <=> D-erythro-3-Methylmalate (R03898, EC 4.2.1.35). Catalysed by 3-isopropylmalate/(R)-2-methylmalate dehydratase large subunit: B0W48_07405; 3-isopropylmalate/(R)-2-methylmalate dehydratase small subunit: B0W48_07400.
4. D-erythro-3-Methylmalate => 2-Oxobutanoate. 2-Oxobutanoate + CO2 + NADH + H+ <=> D-erythro-3-Methylmalate + NAD+ (R00994, EC 1.1.1.85). Catalysed by 3-isopropylmalate dehydrogenase: B0W48_07410.

## Further reactions
- L-Threonine => 2-Oxobutanoate. L-Threonine <=> 2-Oxobutanoate + Ammonia (R00996, EC 4.3.1.19). Catalysed by threonine dehydratase: B0W48_06655.
- 3-Methyl-2-oxobutanoic acid <=> L-Valine. L-Valine + Pyruvate <=> 3-Methyl-2-oxobutanoic acid + L-Alanine (R01215, EC 2.6.1.66). Catalysed by alanine-synthesizing transaminase: B0W48_17660.
- 3-Methyl-2-oxobutanoic acid => L-Valine. L-Valine + H2O + NAD+ <=> 3-Methyl-2-oxobutanoic acid + Ammonia + NADH + H+ (R01434, EC 1.4.1.9). Catalysed by leucine dehydrogenase: B0W48_15125.
- (S)-3-Methyl-2-oxopentanoic acid => L-Isoleucine. L-Isoleucine + NAD+ + H2O <=> (S)-3-Methyl-2-oxopentanoic acid + Ammonia + NADH + H+ (R02196, EC 1.4.1.9). Catalysed by leucine dehydrogenase: B0W48_15125.
- L-Leucine <=> 4-Methyl-2-oxopentanoate. L-Leucine + H2O + NAD+ <=> 4-Methyl-2-oxopentanoate + Ammonia + NADH + H+ (R01088, EC 1.4.1.9). Catalysed by leucine dehydrogenase: B0W48_15125.
- L-Leucine <=> 4-Methyl-2-oxopentanoate. L-Leucine + 2-Oxoglutarate <=> 4-Methyl-2-oxopentanoate + L-Glutamate (R01090, EC 2.6.1.42). Catalysed by branched-chain amino acid aminotransferase: B0W48_17930.

## Modules complete in this genome
- Valine/isoleucine biosynthesis, pyruvate => valine / 2-oxobutanoate => isoleucine (M00019)
- Isoleucine biosynthesis, threonine => 2-oxobutanoate => isoleucine (M00570)
- Leucine biosynthesis, 2-oxoisovalerate => 2-oxoisocaproate (M00432)
